Organism: Rattus norvegicus (translated from human by orthology)
Evidence: text mining, prediction, high-throughput screens or automatic expansion of pathway diagrams; not curated as such by hand

Text-mined or predicted regulation:
- Transcription factors without a cited paper, each regulates transcription of [this gene product]: E2f4 [ARACNe-GTEx, PAZAR, DoRothEA confidence D]; Egr1, Ets1, Tfap2c [PAZAR, DoRothEA confidence D]; Irf2, Pax6, Usf2 [ReMap, DoRothEA confidence D]

Target: Tor3a
Identifier: Q5M936
Protein name: Torsin-3A